Aminobenzoate degradation - Azospirillum doebereinerae
KEGG pathway adj00627
Organism: Azospirillum doebereinerae (Prokaryotes > Bacteria > Alphaproteobacteria > Azospirillum)
Derived from the reference map by orthology, which does not show that the pathway is active here.
Class: Metabolism > Xenobiotics biodegradation and metabolism

Reactions
  Anthranilate => Anthraniloyl-CoA. ATP + Anthranilate + CoA <=> AMP + Diphosphate + Anthraniloyl-CoA (R00982, EC 6.2.1.32). Catalysed by 2-aminobenzoate-CoA ligase: ACIU1J_24845.
  Benzoyl phosphate => Benzoate. Benzoyl phosphate + H2O <=> Benzoate + Orthophosphate (R01421, EC 3.6.1.7). Catalysed by acylphosphatase: ACIU1J_10290.
  3,4-Dihydroxybenzoate => 4-Carboxy-2-hydroxymuconate semialdehyde. 3,4-Dihydroxybenzoate + Oxygen <=> 4-Carboxy-2-hydroxymuconate semialdehyde (R01632, EC 1.13.11.8). Catalysed by protocatechuate 4,5-dioxygenase, alpha chain: ACIU1J_25845; protocatechuate 4,5-dioxygenase, beta chain: ACIU1J_25850.
  Phenol => 4-Hydroxybenzoate. 4-Hydroxybenzoate <=> Phenol + CO2 (R01238, EC 4.1.1.61). Catalysed by flavin prenyltransferase: ACIU1J_14330.
  Crotonoyl-CoA => (S)-3-Hydroxybutanoyl-CoA. (S)-3-Hydroxybutanoyl-CoA <=> Crotonoyl-CoA + H2O (R03026, EC 4.2.1.17). Catalysed by enoyl-CoA hydratase: ACIU1J_12865.
  Benzamide => Benzoate. Benzamide + H2O <=> Benzoate + Ammonia (R05590, EC 3.5.1.4). Catalysed by amidase: ACIU1J_16680.
  3-O-Methylgallate => 2-Pyrone-4,6-dicarboxylate. 3-O-Methylgallate + Oxygen <=> 2-Pyrone-4,6-dicarboxylate + Methanol (R04280, EC 1.13.11.8). Catalysed by protocatechuate 4,5-dioxygenase, alpha chain: ACIU1J_25845; protocatechuate 4,5-dioxygenase, beta chain: ACIU1J_25850.
  2-Pyrone-4,6-dicarboxylate => (1E)-4-Oxobut-1-ene-1,2,4-tricarboxylate. 2-Pyrone-4,6-dicarboxylate + H2O <=> (1E)-4-Oxobut-1-ene-1,2,4-tricarboxylate (R04277, EC 3.1.1.57). Catalysed by 2-pyrone-4,6-dicarboxylate lactonase: ACIU1J_25840.
  3-Hydroxy-5-oxohexanoate => 3-Hydroxy-5-oxohexanoyl-CoA. 3-Hydroxy-5-oxohexanoate + Acetyl-CoA <=> 3-Hydroxy-5-oxohexanoyl-CoA + Acetate (R07832, EC 2.8.3.8). Catalysed by acetate CoA/acetoacetate CoA-transferase alpha subunit: ACIU1J_19740, ACIU1J_21530; acetate CoA/acetoacetate CoA-transferase beta subunit: ACIU1J_19745, ACIU1J_21535.
  Gallate => (1E)-4-Oxobut-1-ene-1,2,4-tricarboxylate. Gallate + Oxygen <=> (1E)-4-Oxobut-1-ene-1,2,4-tricarboxylate (R09565, EC 1.13.11.57, 1.13.11.8). Catalysed by gallate dioxygenase: ACIU1J_24275; protocatechuate 4,5-dioxygenase, alpha chain: ACIU1J_25845; protocatechuate 4,5-dioxygenase, beta chain: ACIU1J_25850.
  3-O-Methylgallate => 4-Carboxy-2-hydroxy-6-methoxy-6-oxohexa-2,4-dienoate. 3-O-Methylgallate + Oxygen <=> 4-Carboxy-2-hydroxy-6-methoxy-6-oxohexa-2,4-dienoate (R09272, EC 1.13.11.8). Catalysed by protocatechuate 4,5-dioxygenase, alpha chain: ACIU1J_25845; protocatechuate 4,5-dioxygenase, beta chain: ACIU1J_25850.
  Links 4-Nitrobenzoate and 4-Hydroxylaminobenzoate. 4-Nitrobenzoate + 2 NADPH + 2 H+ <=> 4-Hydroxylaminobenzoate + 2 NADP+ + H2O (R13557, EC 1.7.1.-). Catalysed by 4-nitrobenzoate reductase: ACIU1J_28835.
  2-Hydroxy-2-hydropyrone-4,6-dicarboxylate + NAD+ <=> 2-Pyrone-4,6-dicarboxylate + NADH + H+ (R04278, EC 1.1.1.312). Catalysed by 2-hydroxy-4-carboxymuconate semialdehyde hemiacetal dehydrogenase: ACIU1J_10745.
  2-Hydroxy-2-hydropyrone-4,6-dicarboxylate + NADP+ <=> 2-Pyrone-4,6-dicarboxylate + NADPH + H+ (R04279, EC 1.1.1.312). Catalysed by 2-hydroxy-4-carboxymuconate semialdehyde hemiacetal dehydrogenase: ACIU1J_10745.
